EMBL GEMs Dokdonia donghaensis DSW 1: Aromatic Compounds Degradation, B Ketoadipate pathway
Organism: Dokdonia donghaensis DSW 1
5 reactions and 1 gene.
The model file names no subsystems; reactions are grouped by the subsystem or pathway that their identifiers have in BiGG, VMH, KEGG or MetaCyc, so a group may be only a fragment of its pathway.

reaction | equation | compartment | EC | gene rule | PMID
DHSKDH: Dehydroshikimate dehydratase | 3-Dehydroshikimate => H2O + 3,4-Dihydroxybenzoate | cytosol | 4.2.1.118 | - | -
PCADYOX: Protocatechuate 3 4 dioxygenase | O2 + 3,4-Dihydroxybenzoate => 2 H+ + Cis,cis-Butadiene-1,2,4-tricarboxylate | cytosol | 1.13.11.3 | - | -
MUCCY_kt: MUCCY kt | H+ + Cis,cis-Butadiene-1,2,4-tricarboxylate => 4-Carboxymuconolactone | cytosol | 5.5.1.2 | - | -
OXOAEL: 3-oxoadipate enol-lactone hydrolase | H2O + 5-Oxo-4,5-dihydrofuran-2-acetate => H+ + 3-Oxoadipate | cytosol | 3.1.1.24 | WP_035327073.1 | -
3OADPCOAT: 3-oxoadipate CoA-transferase | Succinyl-CoA + 3-Oxoadipate => 3-Oxoadipyl-CoA + Succinate | cytosol | 2.8.3.6 | - | -